Organism: Setaria italica. PlantSEED functional roles with their genes and reactions; genes were assigned by protein similarity to curated Arabidopsis enzymes.

Dethiobiotin synthetase (EC 6.3.3.3)
  genes: Si014981m
  ATP + CO2 + 7-8-Diaminononanoate <=> ADP + Phosphate + 3 H+ + Dethiobiotin
Adrenodoxin, mitochondrial ferredoxin
  genes: Si006927m, Si031622m
  2 S-Adenosyl-L-methionine + L-Cysteine + Dethiobiotin => L-Alanine + 2 L-Methionine + BIOT + 2 5'-Deoxyadenosine
Biotin synthase (EC 2.8.1.6)
  genes: Si030137m, Si000852m
  2 S-Adenosyl-L-methionine + L-Cysteine + Dethiobiotin => L-Alanine + 2 L-Methionine + BIOT + 2 5'-Deoxyadenosine
Cysteine desulfurase (EC 2.8.1.7), IscS subfamily
  genes: Si006411m, Si029968m
  2 S-Adenosyl-L-methionine + L-Cysteine + Dethiobiotin => L-Alanine + 2 L-Methionine + BIOT + 2 5'-Deoxyadenosine
8-amino-7-oxononanoate synthase (EC 2.3.1.47)
  genes: Si035664m
  L-Alanine + H+ + Pimeloyl-CoA <=> CoA + CO2 + 8-Amino-7-oxononanoate
Adenosylmethionine-8-amino-7-oxononanoate aminotransferase (EC 2.6.1.62)
  genes: Si014981m
  S-Adenosyl-L-methionine + 8-Amino-7-oxononanoate <=> 7-8-Diaminononanoate + S-Adenosyl-4-methylthio-2-oxobutanoate

PlantSEED subsystem: Biotin biosynthesis.
Class: Cofactors
MetaCyc pathways covered: biotin biosynthesis from 8-amino-7-oxononanoate I